# Glutathione metabolism - Paraburkholderia phymatum
KEGG pathway bph00480
Organism: Paraburkholderia phymatum (Prokaryotes > Bacteria > Betaproteobacteria > Paraburkholderia)
Projected from a reference pathway through KEGG orthologs, so not all of it need apply to this organism.
Class: Metabolism > Metabolism of other amino acids

[Glutathione biosynthesis, glutamate => glutathione (module M00118, complete in this genome)]
Step 1: L-Glutamate => gamma-L-Glutamyl-L-cysteine. ATP + L-Glutamate + L-Cysteine <=> ADP + Orthophosphate + gamma-L-Glutamyl-L-cysteine (R00894, EC 6.3.2.2). Catalysed by glutamate---cysteine ligase: Bphy_3086, Bphy_0258; glutamate---cysteine ligase / carboxylate-amine ligase: Bphy_3064, Bphy_5194.
Step 2: gamma-L-Glutamyl-L-cysteine => Glutathione. ATP + gamma-L-Glutamyl-L-cysteine + Glycine <=> ADP + Orthophosphate + Glutathione (R00497, EC 6.3.2.3). Catalysed by glutathione synthase: Bphy_0259.

[Further reactions]
* 5-Oxoproline => L-Glutamate. ATP + 5-Oxoproline + 2 H2O <=> ADP + Orthophosphate + L-Glutamate (R00251, EC 3.5.2.9). Catalysed by 5-oxoprolinase (ATP-hydrolysing): Bphy_2362; 5-oxoprolinase (ATP-hydrolysing) subunit A: Bphy_2905; 5-oxoprolinase (ATP-hydrolysing) subunit B: Bphy_2903; 5-oxoprolinase (ATP-hydrolysing) subunit C: Bphy_2904.
* Glutathione => Glutathione disulfide. Hydrogen peroxide + 2 Glutathione <=> Glutathione disulfide + 2 H2O (R00274, EC 1.11.1.9). Catalysed by glutathione peroxidase: Bphy_1354.
* Glutathione => Cys-Gly + L-Glutamate. Glutathione + H2O <=> Cys-Gly + L-Glutamate (R00494, EC 3.4.19.13). Catalysed by gamma-glutamyltranspeptidase / glutathione hydrolase: Bphy_4543, Bphy_1616, Bphy_3857, Bphy_6648.
* Cys-Gly => Glycine + L-Cysteine. Cys-Gly + H2O <=> L-Cysteine + Glycine (R00899, EC 3.4.11.1, 3.4.11.2). Catalysed by leucyl aminopeptidase: Bphy_2225; aminopeptidase N: Bphy_0686.
* Glutathione + L-Amino acid => (5-L-Glutamyl)-L-amino acid + Cys-Gly. Glutathione + L-Amino acid <=> Cys-Gly + (5-L-Glutamyl)-L-amino acid (R01262, EC 2.3.2.2). Catalysed by gamma-glutamyltranspeptidase / glutathione hydrolase: Bphy_4543, Bphy_1616, Bphy_3857, Bphy_6648.
* RX + Glutathione => R-S-Glutathione. RX + Glutathione <=> Halide + R-S-Glutathione (R03522, EC 2.5.1.18). Catalysed by glutathione S-transferase: Bphy_1257, Bphy_2548, Bphy_5568, Bphy_5453, Bphy_1982, Bphy_0144, Bphy_2898, Bphy_4314, Bphy_3352, Bphy_5865.
* R-S-Glutathione => R-S-Cysteinylglycine + L-Glutamate. R-S-Glutathione + H2O <=> R-S-Cysteinylglycine + L-Glutamate (R03916, EC 2.3.2.2). Catalysed by gamma-glutamyltranspeptidase / glutathione hydrolase: Bphy_4543, Bphy_1616, Bphy_3857, Bphy_6648.
* R-S-Cysteinylglycine => S-Substituted L-cysteine + Glycine. R-S-Cysteinylglycine + H2O <=> S-Substituted L-cysteine + Glycine (R04951, EC 3.4.11.1, 3.4.11.2). Catalysed by leucyl aminopeptidase: Bphy_2225; aminopeptidase N: Bphy_0686.
* Glutathione <=> Cys-Gly + 5-Oxoproline (R11861, EC 4.3.2.7). Catalysed by glutathione-specific gamma-glutamylcyclotransferase: Bphy_0409.
* Glutathione => Glutathione disulfide. 2 Glutathione + ROOH <=> Glutathione disulfide + H2O + ROH (R12578, EC 1.11.1.27). Catalysed by glutaredoxin/glutathione-dependent peroxiredoxin: Bphy_3218, Bphy_2667.
* NADP+ => NADPH. Isocitrate + NADP+ <=> 2-Oxoglutarate + CO2 + NADPH + H+ (R00267, EC 1.1.1.42). Catalysed by isocitrate dehydrogenase: Bphy_5456, Bphy_0565.
* NADP+ => NADPH. 6-Phospho-D-gluconate + NADP+ <=> D-Ribulose 5-phosphate + CO2 + NADPH + H+ (R01528, EC 1.1.1.44). Catalysed by 6-phosphogluconate dehydrogenase: Bphy_4715.
* NADP+ => NADPH. beta-D-Glucose 6-phosphate + NADP+ <=> D-Glucono-1,5-lactone 6-phosphate + NADPH + H+ (R02736, EC 1.1.1.363, 1.1.1.49). Catalysed by glucose-6-phosphate 1-dehydrogenase: Bphy_0627, Bphy_3342, Bphy_2400.
* L-Ornithine => Putrescine. L-Ornithine <=> Putrescine + CO2 (R00670, EC 4.1.1.17). Catalysed by ornithine decarboxylase: Bphy_6445.

[Compounds on the reference map, across all species]
NADPH; NADP+; Acetyl-CoA; L-Glutamate; Glycine; Glutathione; Ascorbate; L-Ornithine; L-Cysteine; Glutathione disulfide; Putrescine; L-Amino acid; Spermidine; gamma-L-Glutamyl-L-cysteine; Spermine; RX; Cys-Gly; Cadaverine; 5-Oxoproline; Trypanothione; R-S-Glutathione; Trypanothione disulfide; Bis-gamma-glutamylcystine; (5-L-Glutamyl)-L-amino acid; Dehydroascorbate; S-Substituted L-cysteine; S-Substituted N-acetyl-L-cysteine; R-S-Cysteinylglycine; Glutathionylspermidine; Glutathionylspermine; Bis(glutathionyl)spermine; Bis(glutathionyl)spermine disulfide; Aminopropylcadaverine; Glutathionylaminopropylcadaverine; Homotrypanothione; Homotrypanothione disulfide; Tryparedoxin; Tryparedoxin disulfide

[Modules complete in this genome]
* Glutathione biosynthesis, glutamate => glutathione (M00118)

[Related pathways]
* Arginine biosynthesis; Alanine, aspartate and glutamate metabolism; Cysteine and methionine metabolism; Taurine and hypotaurine metabolism; Cyanoamino acid metabolism
